Coenzyme A biosynthesis in Streptomyces cinnamoneus

Class: Cofactor biosynthesis. Proteins placed by automatic annotation (unreviewed entries).

Sub-pathway: CoA from (R)-pantothenate
Step 1 of 5: pantothenate kinase (EC 2.7.1.33). Genes: coaA (BLA24_14905, A0A2G1XIK6), coaX (BLA24_11110, A0A2G1XKV9)
  (R)-pantothenate + ATP = (R)-4'-phosphopantothenate + ADP + H(+) [RHEA:16373]
Step 3 of 5: phosphopantothenoylcysteine decarboxylase (EC 4.1.1.36); phosphopantothenate--cysteine ligase (CTP) (EC 6.3.2.5). Genes: coaBC (BLA24_02685, A0A2G1XPR3)
  N-[(R)-4-phosphopantothenoyl]-L-cysteine + H(+) = (R)-4'-phosphopantetheine + CO2 [RHEA:16793]
  (R)-4'-phosphopantothenate + L-cysteine + CTP = N-[(R)-4-phosphopantothenoyl]-L-cysteine + CMP + diphosphate + H(+) [RHEA:19397]
Step 4 of 5: pantetheine-phosphate adenylyltransferase (EC 2.7.7.3). Genes: coaD (BLA24_23440, A0A2G1XCR6)
  (R)-4'-phosphopantetheine + ATP + H(+) = 3'-dephospho-CoA + diphosphate [RHEA:19801]
Step 5 of 5: dephospho-CoA kinase (EC 2.7.1.24). Genes: coaE (BLA24_28240, A0A2G1XBK0)
  3'-dephospho-CoA + ATP = ADP + CoA + H(+) [RHEA:18245]
